Pathway: Benzoate degradation - Mycetohabitans rhizoxinica
KEGG pathway brh00362
Organism: Mycetohabitans rhizoxinica (Prokaryotes > Bacteria > Betaproteobacteria > Mycetohabitans)
Derived from the reference map by orthology, which does not show that the pathway is active here.
Class: Metabolism > Xenobiotics biodegradation and metabolism

Catechol ortho-cleavage, catechol => 3-oxoadipate (module M00568, partly present):
Step 1: Catechol => cis,cis-Muconate. Catechol + Oxygen <=> cis,cis-Muconate (R00817, EC 1.13.11.1). Catalysed by catechol 1,2-dioxygenase: RBRH_02585.
Step 2: cis,cis-Muconate <=> (S)-5-Oxo-2,5-dihydrofuran-2-acetate. Reaction R06989. No gene is listed for this step.
Step 3: (S)-5-Oxo-2,5-dihydrofuran-2-acetate <=> 2-Oxo-2,3-dihydrofuran-5-acetate. Reaction R06990. No gene is listed for this step.
Step 4: 2-Oxo-2,3-dihydrofuran-5-acetate => 3-Oxoadipate. 2-Oxo-2,3-dihydrofuran-5-acetate + H2O <=> 3-Oxoadipate (R02991, EC 3.1.1.24). Catalysed by 3-oxoadipate enol-lactonase: RBRH_03661.

Further reactions:
Cyclohexane-1-carboxylate => trans-4-Hydroxycyclohexanecarboxylate. Cyclohexane-1-carboxylate + 2 Reduced ferredoxin + Oxygen + 2 H+ <=> trans-4-Hydroxycyclohexanecarboxylate + 2 Oxidized ferredoxin + H2O (R13327, EC 1.14.15.40). Catalysed by ferredoxin, 2Fe-2S: RBRH_03831.
2-Hydroxy-2,4-pentadienoate => 4-Hydroxy-2-oxopentanoate. 2-Hydroxy-2,4-pentadienoate + H2O <=> 4-Hydroxy-2-oxopentanoate (R02601, EC 4.2.1.80). Catalysed by 2-keto-4-pentenoate hydratase: RBRH_00200.
4-Hydroxy-2-oxopentanoate => Acetaldehyde + Pyruvate. Acetaldehyde + Pyruvate <=> 4-Hydroxy-2-oxopentanoate (R00750, EC 4.1.3.39). Catalysed by 4-hydroxy 2-oxovalerate aldolase: RBRH_00203.
Acetaldehyde <=> Acetyl-CoA. Acetaldehyde + CoA + NAD+ <=> Acetyl-CoA + NADH + H+ (R00228, EC 1.2.1.10). Catalysed by acetaldehyde dehydrogenase: RBRH_00202.
2-Hydroxymuconate semialdehyde => 2-Hydroxymuconate. 2-Hydroxymuconate semialdehyde + NAD+ + H2O <=> 2-Hydroxymuconate + NADH + H+ (R02762, EC 1.2.1.85). Catalysed by aminomuconate-semialdehyde/2-hydroxymuconate-6-semialdehyde dehydrogenase: RBRH_03003.
gamma-Oxalocrotonate => 2-Hydroxy-2,4-pentadienoate. gamma-Oxalocrotonate <=> 2-Hydroxy-2,4-pentadienoate + CO2 (R02602, EC 4.1.1.77). Catalysed by 2-oxo-3-hexenedioate decarboxylase: RBRH_00201.
3-Oxoadipyl-CoA => Succinyl-CoA + Acetyl-CoA. Succinyl-CoA + Acetyl-CoA <=> CoA + 3-Oxoadipyl-CoA (R00829, EC 2.3.1.16, 2.3.1.174). Catalysed by acetyl-CoA acyltransferase: RBRH_02087; 3-oxoadipyl-CoA thiolase: RBRH_02375.
Benzoyl-CoA => 2,3-Epoxy-2,3-dihydrobenzoyl-CoA. Benzoyl-CoA + NADPH + H+ + Oxygen <=> 2,3-Epoxy-2,3-dihydrobenzoyl-CoA + NADP+ + H2O (R09555, EC 1.14.13.208). Catalysed by benzoyl-CoA 2,3-epoxidase subunit A: RBRH_00499; benzoyl-CoA 2,3-epoxidase subunit B: RBRH_00498.
2,3-Epoxy-2,3-dihydrobenzoyl-CoA => 3,4-Didehydroadipyl-CoA semialdehyde. 2,3-Epoxy-2,3-dihydrobenzoyl-CoA + 2 H2O <=> 3,4-Didehydroadipyl-CoA semialdehyde + Formate (R09556, EC 4.1.2.44). Catalysed by benzoyl-CoA-dihydrodiol lyase: RBRH_00497.
3-Hydroxypimeloyl-CoA => 3-Oxopimeloyl-CoA. 3-Hydroxypimeloyl-CoA + NAD+ <=> 3-Oxopimeloyl-CoA + NADH + H+ (R05305, EC 1.1.1.35). Catalysed by 3-hydroxyacyl-CoA dehydrogenase: RBRH_01798, RBRH_02089.
3-Oxopimeloyl-CoA => Glutaryl-CoA. 3-Oxopimeloyl-CoA + CoA <=> Glutaryl-CoA + Acetyl-CoA (R05586, EC 2.3.1.16). Catalysed by acetyl-CoA acyltransferase: RBRH_02087.
Crotonoyl-CoA => (S)-3-Hydroxybutanoyl-CoA. (S)-3-Hydroxybutanoyl-CoA <=> Crotonoyl-CoA + H2O (R03026, EC 4.2.1.17). Catalysed by enoyl-CoA hydratase: RBRH_02373.
Acetoacetyl-CoA => Acetyl-CoA. 2 Acetyl-CoA <=> CoA + Acetoacetyl-CoA (R00238, EC 2.3.1.16, 2.3.1.9). Catalysed by acetyl-CoA C-acetyltransferase: RBRH_03710; acetyl-CoA acyltransferase: RBRH_02087.
Benzoate => Benzoyl-CoA. ATP + Benzoate + CoA <=> AMP + Diphosphate + Benzoyl-CoA (R01422, EC 6.2.1.25). Catalysed by benzoate-CoA ligase: RBRH_00494.
